Organism: Rhodopseudomonas rhenobacensis. Proteins placed by automatic annotation (unreviewed entries).

Member: magnesium chelatase (EC 6.6.1.1). Genes: HNR60_003531 (A0A7W7Z684), HNR60_003532 (A0A7W7Z794)
  protoporphyrin IX + Mg(2+) + ATP + H2O = Mg-protoporphyrin IX + ADP + phosphate + 3 H(+) [RHEA:13961]
Member: chlorophyllide a reductase (EC 1.3.7.15). Genes: HNR60_004602 (A0A7W8E156)
  bacteriochlorophyllide a + 2 oxidized [2Fe-2S]-[ferredoxin] + ADP + phosphate = 3-acetyl-3-devinylchlorophyllide a + 2 reduced [2Fe-2S]-[ferredoxin] + ATP + H2O + H(+) [RHEA:48944]
  3-deacetyl-3-vinylbacteriochlorophyllide a + 2 oxidized [2Fe-2S]-[ferredoxin] + ADP + phosphate = chlorophyllide a + 2 reduced [2Fe-2S]-[ferredoxin] + ATP + H2O + H(+) [RHEA:37051]
  3-deacetyl-3-(1-hydroxyethyl)bacteriochlorophyllide a + 2 oxidized [2Fe-2S]-[ferredoxin] + ADP + phosphate = 3-devinyl-3-(1-hydroxyethyl)chlorophyllide a + 2 reduced [2Fe-2S]-[ferredoxin] + ATP + H2O + H(+) [RHEA:48948]
Other members. Genes: HNR60_004603 (A0A7W8E0U1)

Pathway: bacteriochlorophyll biosynthesis (porphyrin-containing compound metabolism) in Rhodopseudomonas rhenobacensis.
